# Vesicle trafficking > post-Golgi trafficking > clathrin coated vesicle (CCV) machinery > AP-3 cargo adaptor complex > large subunit beta (AP3B)

Organism: Actinidia chinensis
Source: MapMan bin assignment (PLAZA 5.0)

Genes assigned to this bin (2):
- Actinidia13882
- Actinidia29230

Identifier: 22.3.1.4.2
Parent bin: Vesicle trafficking > post-Golgi trafficking > clathrin coated vesicle (CCV) machinery > AP-3 cargo adaptor complex
